secologanin and strictosidine biosynthesis in Chlorella ohadii
Subsystem of Chlorella Ohadii GEM (fayazsoleymani/c_ohadii_GEM), a genome-scale metabolic model of Chlorella ohadii. It holds 3 reactions and 4 genes.
The model file names no subsystems; reactions are grouped by the subsystem or pathway that their identifiers have in BiGG, VMH, KEGG or MetaCyc, so a group may be only a fragment of its pathway.

1. tryptophan decarboxylase;L-tryptophan decarboxylase, EC 4.1.1.28, 4.1.1.105
   L-tryptophan [cytoplasm] + H+ [cytoplasm] + 0.000121874 prot_KAI7844650.1 [0] -> CO2 [cytoplasm] + tryptamine [cytoplasm]
   Genes: KAI7835366.1

2. iridoid synthase;(S)-8-oxocitronellyl enol synthase, EC 1.3.1.122
   (6E)-8-oxogeranial [endoplasmicReticulum] + H+ [endoplasmicReticulum] + NADH-P-OR-NOP [endoplasmicReticulum] + 3.59621e-05 prot_KAI7835508.1 [0] -> (S)-8-oxocitronellyl enol [endoplasmicReticulum] + NAD-P-OR-NOP [endoplasmicReticulum]
   Genes: KAI7841239.1

3. NADPH-10-oxogeraniol dehydrogenase
   (6E)-8-hydroxygeraniol [cytoplasm] + NADP+ [cytoplasm] -> pmet_RXN-9368 [0]
   Genes: KAI7835473.1 or KAI7844740.1

Genes: KAI7835366.1, KAI7841239.1, KAI7835473.1, KAI7844740.1